Organism: Candidatus Karelsulcia muelleri PUNC, genome GCF_001447915.1 (Bacteroidota); 1 of 5 orthologous groups of one pathway present.

- Lpd, Dihydrolipoyl dehydrogenase (COG1249; EC 1.8.1.4): ASU30_RS00105 (WP_020931626.1, 465 aa), ASU30_RS00435 (WP_020931680.1, 463 aa)
  N(6)-[(R)-dihydrolipoyl]-L-lysyl-[protein] + NAD(+) = N(6)-[(R)-lipoyl]-L-lysyl-[protein] + NADH + H(+)
Not found in this genome: GcvP1 (COG0403), GcvP2 (COG1003), GcvT (COG0404), GcvH (COG0509)

Pathway or system: Glycine cleavage.
